mRNA surveillance pathway - Ursus arctos (brown bear)
KEGG pathway uah03015
Organism: Ursus arctos (brown bear) (Eukaryotes > Animals > Mammals > Carnivora)
Projected from a reference pathway through KEGG orthologs, so not all of it need apply to this organism.
Class: Genetic Information Processing > Translation

The mRNA surveillance pathway is a quality control mechanism that detects and degrades abnormal mRNAs. These pathways include nonsense-mediated mRNA decay (NMD), nonstop mRNA decay (NSD), and no-go decay (NGD). NMD is a mechanism that eliminates mRNAs containing premature translation-termination codons (PTCs). In vertebrates, PTCs trigger efficient NMD when located upstream of an exon junction complex (EJC). Upf3, together with Upf1 and Upf2, may signal the presence of the PTC to the 5'end of the transcript, resulting in decapping and rapid exonucleolytic digestion of the mRNA. In the NSD pathway, which targets mRNAs lacking termination codons, the ribosome is believed to translate through the 3' untranslated region and stall at the end of the poly(A) tail. NSD involves an eRF3-like protein, Ski7p, which is hypothesized to bind the empty A site of the ribosome and recruit the exosome to degrade the mRNA from the 3' end. NGD targets mRNAs with stalls in translation elongation for endonucleolytic cleavage in a process involving the Dom34 and Hbs1 proteins.

## Interactions and regulation (reference wiring, genes placed by orthology)
* Key: -> activation, -| inhibition, => induced expression, =| repressed expression, --- binding, -+- dissociation, ..> indirect effect, -/- lost interaction, ... state change.
* NCBP1 --- NCBP2L/NCBP2; UPF1
* NUDT21 --- CPSF7/CPSF6
* CLP1 --- PCF11
* the complex of FIP1L1 + CPSF3 + CPSF2 + CPSF1 + CPSF4L/CPSF4 --- the complex of WDR33 + WDR82 + PPP1CB/PPP1CA/PPP1CC + SSU72/113269525 [SSU72]
* NXF1 group (NXF1, NXF3, 113250092 [NXF], 125281258 [NXF], 130544108 [NXF], 130544139 [NXF]) --- NXT2/NXT1
* SYMPK --- the complex of CSTF1 + CSTF2/CSTF2T + CSTF3
* DAZAP1/MSI1/MSI2 --- PABPC5 group (PABPC5, PABPC1, PABPC4L, PABPC1L, PABPC4, 113242138 [PABPC], 113246576 [PABPC], 125281205 [PABPC])
* ETF1 --- the complex of UPF1 + UPF2 + UPF3B/UPF3A
* the complex of UPF1 + UPF2 + UPF3B/UPF3A --- GSPT2/GSPT1
* GSPT2/GSPT1 --- PABPC5 group
* SMG1 --- PPP2CA group (PPP2CA, PPP2CB, PPP2R1A, PPP2R1B, PPP2R2D, PPP2R2B, PPP2R2C, PPP2R2A, PPP2R3A, PPP2R3C, PPP2R5B, PPP2R5E, PPP2R5D, PPP2R5A, PPP2R5C, 113240812 [PPP2R3], 113250050 [PPP2R3], 113250051 [PPP2R3], 130541819 [PPP2R3], 113246276 [PPP2R5]); SMG7
* SMG1 -> UPF1 (phosphorylation, binding/association)
* SMG7 --- SMG5; UPF1
* SMG5 --- UPF1
* PPP2CA group --- SMG5; SMG6
* SMG6 --- UPF1
* HBS1L --- PELO

## Genes
* RNMT (113245948): mRNA cap guanine-N7 methyltransferase isoform X2 [K00565; EC 2.1.1.56]
* ETF1 (113261793): eukaryotic peptide chain release factor subunit 1 [K03265]
* GSPT2 (113248821): eukaryotic peptide chain release factor GTP-binding subunit ERF3B [K03267]
* GSPT1 (113270786): eukaryotic peptide chain release factor GTP-binding subunit ERF3A [K03267]
* PPP2R1A (113247257): serine/threonine-protein phosphatase 2A 65 kDa regulatory subunit A alpha isoform isoform X1 [K03456]
* PPP2R1B (113260072): serine/threonine-protein phosphatase 2A 65 kDa regulatory subunit A beta isoform isoform X1 [K03456]
* PPP2R2D (113252071): serine/threonine-protein phosphatase 2A 55 kDa regulatory subunit B delta isoform isoform X1 [K04354]
* PPP2R2B (113255341): serine/threonine-protein phosphatase 2A 55 kDa regulatory subunit B beta isoform isoform X1 [K04354]
* PPP2R2C (113266692): protein phosphatase 2, regulatory subunit B, gamma isoform X1 [K04354]
* PPP2R2A (113269966): serine/threonine-protein phosphatase 2A 55 kDa regulatory subunit B alpha isoform isoform X1 [K04354]
* PPP2CA (113261737): serine/threonine-protein phosphatase 2A catalytic subunit alpha isoform [K04382; EC 3.1.3.16]
* PPP2CB (113262137): serine/threonine-protein phosphatase 2A catalytic subunit beta isoform [K04382; EC 3.1.3.16]
* SYMPK (113243410): symplekin [K06100]
* PPP1CB (113240761): serine/threonine-protein phosphatase PP1-beta catalytic subunit [K06269; EC 3.1.3.16]
* PPP1CA (113244033): serine/threonine-protein phosphatase PP1-alpha catalytic subunit [K06269; EC 3.1.3.16]
* PPP1CC (113266966): serine/threonine-protein phosphatase PP1-gamma catalytic subunit [K06269; EC 3.1.3.16]
* PELO (125283368): protein pelota homolog [K06965]
* SMG1 (113270747): serine\/threonine-protein kinase SMG1 isoform X1 [K08873; EC 2.7.11.1]
* SMG6 (113269135): telomerase-binding protein EST1A isoform X1 [K11124; EC 3.1.-.-]
* SMG5 (113245240): nonsense-mediated mRNA decay factor SMG5 isoform X1 [K11125]
* 113240812: serine/threonine-protein phosphatase 2A regulatory subunit B'' subunit beta-like [K11583]
* 113250050: serine/threonine-protein phosphatase 2A regulatory subunit B'' subunit beta-like [K11583]
* 113250051: serine/threonine-protein phosphatase 2A regulatory subunit B'' subunit beta-like [K11583]
* PPP2R3A (113253964): serine/threonine-protein phosphatase 2A regulatory subunit B'' subunit alpha isoform X1 [K11583]
* PPP2R3C (113266124): serine/threonine-protein phosphatase 2A regulatory subunit B'' subunit gamma isoform X1 [K11583]
* 130541819: serine\/threonine-protein phosphatase 2A regulatory subunit B'' subunit beta isoform X1 [K11583]
* PPP2R5B (113244148): serine/threonine-protein phosphatase 2A 56 kDa regulatory subunit beta isoform isoform X1 [K11584]
* 113246276: serine/threonine-protein phosphatase 2A 56 kDa regulatory subunit epsilon isoform isoform X1 [K11584]
* PPP2R5E (113246356): serine/threonine-protein phosphatase 2A 56 kDa regulatory subunit epsilon isoform isoform X1 [K11584]
* PPP2R5D (113261281): serine/threonine-protein phosphatase 2A 56 kDa regulatory subunit delta isoform [K11584]
* PPP2R5A (113262671): serine/threonine-protein phosphatase 2A 56 kDa regulatory subunit alpha isoform isoform X1 [K11584]
* PPP2R5C (113267251): serine/threonine-protein phosphatase 2A 56 kDa regulatory subunit gamma isoform isoform X2 [K11584]
* DDX39B (113243707): spliceosome RNA helicase DDX39B isoform X3 [K12812; EC 5.6.2.7]
* ACIN1 (113246017): apoptotic chromatin condensation inducer in the nucleus isoform X1 [K12875]
* RBM8A (113247764): RNA-binding protein 8A isoform X1 [K12876]
* MAGOH (113254651): protein mago nashi homolog [K12877]
* MAGOHB (113257890): protein mago nashi homolog 2 isoform X2 [K12877]
* ALYREF (113244498): THO complex subunit 4 [K12881]
* NCBP1 (113260423): nuclear cap-binding protein subunit 1 isoform X1 [K12882]
* NCBP2L (113241194): nuclear cap-binding protein subunit 2-like [K12883]
* NCBP2 (130541799): nuclear cap-binding protein subunit 2 isoform X1 [K12883]
* EIF4A3 (113244539): eukaryotic initiation factor 4A-III [K13025; EC 5.6.2.7]
* FUS (113267720): RNA-binding protein FUS [K13098]
* PNN (113266156): pinin [K13114]
* 113242138: LOW QUALITY PROTEIN: polyadenylate-binding protein 4-like [K13126]
* PABPC5 (113242175): polyadenylate-binding protein 5 [K13126]
* 113246576: polyadenylate-binding protein 1-like 2 [K13126]
* PABPC1 (113252872): polyadenylate-binding protein 1 [K13126]
* PABPC4L (113255673): polyadenylate-binding protein 4-like [K13126]
* PABPC1L (113258643): polyadenylate-binding protein 1-like [K13126]
* PABPC4 (113268249): polyadenylate-binding protein 4 isoform X1 [K13126]
* 125281205: polyadenylate-binding protein 1-like 2 [K13126]
* SRRM1 (113268496): serine\/arginine repetitive matrix protein 1 isoform X1 [K13171]
* RNGTT (113264837): mRNA-capping enzyme isoform X1 [K13917; EC 2.7.7.50, 3.6.1.74]
* NXF1 (113246935): nuclear RNA export factor 1 [K14284]
* 113250092: nuclear RNA export factor 2-like [K14284]
* 125281258: nuclear RNA export factor 3-like [K14284]
* NXF3 (125281259): nuclear RNA export factor 3 [K14284]
* 130544108: nuclear RNA export factor 2-like [K14284]
* 130544139: nuclear RNA export factor 2-like [K14284]
* NXT2 (113241236): NTF2-related export protein 2 [K14285]
* NXT1 (113246769): NTF2-related export protein 1 [K14285]
* PYM1 (113256452): partner of Y14 and mago isoform X1 [K14294]
* CASC3 (113265496): protein CASC3 [K14323]
* SAP18 (113251176): histone deacetylase complex subunit SAP18 [K14324]
* RNPS1 (113245117): RNA-binding protein with serine-rich domain 1 isoform X1 [K14325]
* UPF1 (113256732): regulator of nonsense transcripts 1 isoform X1 [K14326; EC 5.6.2.5, 5.6.2.3]
* UPF2 (113241064): regulator of nonsense transcripts 2 isoform X2 [K14327]
* UPF3B (113241281): regulator of nonsense transcripts 3B isoform X1 [K14328]
* UPF3A (113247571): regulator of nonsense transcripts 3A isoform X1 [K14328]
* PAPOLG (113245323): poly(A) polymerase gamma isoform X2 [K14376; EC 2.7.7.19]
* PAPOLA (113267289): poly(A) polymerase alpha isoform X1 [K14376; EC 2.7.7.19]
* PAPOLB (113267971): poly(A) polymerase beta [K14376; EC 2.7.7.19]
* PABPN1 (113246081): polyadenylate-binding protein 2 isoform X1 [K14396]
* PABPN1L (113251691): LOW QUALITY PROTEIN: embryonic polyadenylate-binding protein 2 [K14396]
* NUDT21 (113252258): cleavage and polyadenylation specificity factor subunit 5 isoform X2 [K14397]
* CPSF7 (113246928): cleavage and polyadenylation specificity factor subunit 7 isoform X2 [K14398]
* CPSF6 (113256292): cleavage and polyadenylation specificity factor subunit 6 isoform X1 [K14398]
* CLP1 (113246377): polyribonucleotide 5'-hydroxyl-kinase Clp1 [K14399; EC 2.7.1.78]
* PCF11 (113269383): pre-mRNA cleavage complex 2 protein Pcf11 isoform X2 [K14400]
* CPSF1 (113247604): cleavage and polyadenylation specificity factor subunit 1 isoform X2 [K14401]
* CPSF2 (113267347): cleavage and polyadenylation specificity factor subunit 2 [K14402]
* CPSF3 (113269703): cleavage and polyadenylation specificity factor subunit 3 isoform X1 [K14403; EC 3.1.27.-]
* CPSF4L (113265149): putative cleavage and polyadenylation specificity factor subunit 4-like protein [K14404]
* CPSF4 (113267910): cleavage and polyadenylation specificity factor subunit 4 isoform X1 [K14404]
* FIP1L1 (113262495): pre-mRNA 3'-end-processing factor FIP1 isoform X1 [K14405]
* CSTF1 (113258748): cleavage stimulation factor subunit 1 isoform X1 [K14406]
* CSTF2 (113244295): cleavage stimulation factor subunit 2 isoform X1 [K14407]
* CSTF2T (113258871): cleavage stimulation factor subunit 2 tau variant [K14407]
* CSTF3 (113265061): cleavage stimulation factor subunit 3 isoform X1 [K14408]
* SMG7 (113262735): nonsense-mediated mRNA decay factor SMG7 isoform X2 [K14409]
* DAZAP1 (113242732): DAZ-associated protein 1 isoform X3 [K14411]
* MSI1 (113267038): RNA-binding protein Musashi homolog 1 isoform X1 [K14411]
* MSI2 (113268852): RNA-binding protein Musashi homolog 2 isoform X1 [K14411]
* HBS1L (113259473): HBS1-like protein isoform X2 [K14416]
* WDR82 (113256946): WD repeat-containing protein 82 [K14962]
* WDR33 (113263491): pre-mRNA 3' end processing protein WDR33 isoform X1 [K15542]
* 113269525: RNA polymerase II subunit A C-terminal domain phosphatase SSU72 like protein 3-like [K15544; EC 3.1.3.16]
* SSU72 (113270626): RNA polymerase II subunit A C-terminal domain phosphatase SSU72 isoform X2 [K15544; EC 3.1.3.16]
* DDX19A (113252475): ATP-dependent RNA helicase DDX19A isoform X1 [K18655; EC 5.6.2.7]
* 113252476: ATP-dependent RNA helicase DDX19B isoform X2 [K18655; EC 5.6.2.7]
* GLE1 (113266473): mRNA export factor GLE1 [K18723]
* TARDBP (113270514): TAR DNA-binding protein 43 [K23600]
